CTP biosynthesis via salvage pathway in Flagellimonas meridianipacifica

Class: Pyrimidine metabolism. Proteins placed by automatic annotation (unreviewed entries).

Sub-pathway: CTP from cytidine
Step 1 of 3: uridine/cytidine kinase (EC 2.7.1.48). Genes: udk (CLV81_2619, A0A2T0M9X0)
  uridine + ATP = UMP + ADP + H(+) [RHEA:16825]
  cytidine + ATP = CMP + ADP + H(+) [RHEA:24674]
